Ribosome 50S subunit in Halarcobacter anaerophilus DSM 24636

Genome GCF_006459125.1 (Campylobacterota); 32 of 33 orthologous groups present.

- RplA, Ribosomal protein L1 (COG0081): AANAER_RS12410 (WP_129082172.1, 232 aa)
- RplB, Ribosomal protein L2 (COG0090): AANAER_RS04615 (WP_044415632.1, 275 aa)
- RplC, Ribosomal protein L3 (COG0087): AANAER_RS04600 (WP_044415637.1, 191 aa)
- RplD, Ribosomal protein L4 (COG0088): AANAER_RS04605 (WP_129082774.1, 196 aa)
- RplE, Ribosomal protein L5 (COG0094): AANAER_RS04660 (WP_044415615.1, 182 aa)
- RplF, Ribosomal protein L6P/L9E (COG0097): AANAER_RS04675 (WP_044415609.1, 178 aa)
- RplI, Ribosomal protein L9 (COG0359): AANAER_RS08845 (WP_129080924.1, 149 aa)
- RplJ, Ribosomal protein L10 (COG0244): AANAER_RS12405 (WP_044417375.1, 162 aa)
- RplK, Ribosomal protein L11 (COG0080): AANAER_RS12415 (WP_044417371.1, 141 aa)
- RplL, Ribosomal protein L7/L12 (COG0222): AANAER_RS12400 (WP_044417377.1, 125 aa)
- RplM, Ribosomal protein L13 (COG0102): AANAER_RS01360 (WP_044416593.1, 139 aa)
- RplN, Ribosomal protein L14 (COG0093): AANAER_RS04650 (WP_044415619.1, 122 aa)
- RplO, Ribosomal protein L15 (COG0200): AANAER_RS04690 (WP_044415603.1, 132 aa)
- RplP, Ribosomal protein L16/L10AE (COG0197): AANAER_RS04635 (WP_044415624.1, 141 aa)
- RplQ, Ribosomal protein L17 (COG0203): AANAER_RS05845 (WP_044415253.1, 116 aa)
- RplR, Ribosomal protein L18 (COG0256): AANAER_RS04680 (WP_044415607.1, 119 aa)
- RplS, Ribosomal protein L19 (COG0335): AANAER_RS02330 (WP_044416332.1, 118 aa)
- RplT, Ribosomal protein L20 (COG0292): AANAER_RS01485 (WP_044416556.1, 119 aa)
- RplU, Ribosomal protein L21 (COG0261): AANAER_RS11120 (WP_044417798.1, 105 aa)
- RplV, Ribosomal protein L22 (COG0091): AANAER_RS04625 (WP_044415628.1, 110 aa)
- RplW, Ribosomal protein L23 (COG0089): AANAER_RS04610 (WP_044415633.1, 93 aa)
- RplX, Ribosomal protein L24 (COG0198): AANAER_RS04655 (WP_044415617.1, 79 aa)
- RplY, Ribosomal protein L25 (general stress protein Ctc) (COG1825): AANAER_RS04315 (WP_129082528.1, 178 aa)
- RpmA, Ribosomal protein L27 (COG0211): AANAER_RS11115 (WP_129082233.1, 84 aa)
- RpmB, Ribosomal protein L28 (COG0227): AANAER_RS10125 (WP_044418079.1, 62 aa)
- RpmC, Ribosomal protein L29 (COG0255): AANAER_RS04640 (WP_044415623.1, 62 aa)
- RpmE, Ribosomal protein L31 (COG0254): AANAER_RS00985 (WP_044419006.1, 66 aa)
- RpmF, Ribosomal protein L32 (COG0333): AANAER_RS12935 (WP_044417204.1, 50 aa)
- RpmG, Ribosomal protein L33 (COG0267): AANAER_RS12435 (WP_044417367.1, 56 aa)
- RpmH, Ribosomal protein L34 (COG0230): AANAER_RS11300 (WP_044417745.1, 44 aa)
- RpmI, Ribosomal protein L35 (COG0291): AANAER_RS01490 (WP_044416554.1, 64 aa)
- RpmJ, Ribosomal protein L36 (COG0257): AANAER_RS05820 (WP_044415264.1, 37 aa)
Not found in this genome: RpmD (COG1841)
